UDP-N-acetyl-alpha-D-glucosamine biosynthesis in Sphingobium xenophagum

Class: Nucleotide-sugar biosynthesis. Proteins placed by automatic annotation (unreviewed entries).

Sub-pathway: UDP-N-acetyl-alpha-D-glucosamine from N-acetyl-alpha-D-glucosamine 1-phosphate
Step 1 of 1: UDP-N-acetylglucosamine diphosphorylase (EC 2.7.7.23); glucosamine-1-phosphate N-acetyltransferase (EC 2.3.1.157). Genes: glmU (MBESOW_P1451, A0A401J0N2)
  N-acetyl-alpha-D-glucosamine 1-phosphate + UTP + H(+) = UDP-N-acetyl-alpha-D-glucosamine + diphosphate [RHEA:13509]
  alpha-D-glucosamine 1-phosphate + acetyl-CoA = N-acetyl-alpha-D-glucosamine 1-phosphate + CoA + H(+) [RHEA:13725]
